Organism: Bifidobacterium minimum. Proteins placed by automatic annotation (unreviewed entries).

Sub-pathway: 2-oxobutanoate from L-threonine
Step 1 of 1: threonine ammonia-lyase (EC 4.3.1.19). Genes: BMIN_1135 (A0A087BT86)
  L-threonine = 2-oxobutanoate + NH4(+) [RHEA:22108]

Sub-pathway: L-isoleucine from 2-oxobutanoate
Step 1 of 4: acetolactate synthase (EC 2.2.1.6). Genes: BMIN_1055 (A0A087BRH0), BMIN_1056 (A0A087BRH1)
  2 pyruvate + H(+) = (2S)-2-acetolactate + CO2 [RHEA:25249]
Step 2 of 4: ketol-acid reductoisomerase (NADP(+)) (EC 1.1.1.86); ketol-acid reductoisomerase [NAD(P)(+)] (EC 1.1.1.383). Genes: ilvC (BMIN_1316, A0A087BSQ1)
  (2R)-2,3-dihydroxy-3-methylbutanoate + NADP(+) = (2S)-2-acetolactate + NADPH + H(+) [RHEA:22068]
  (2R,3R)-2,3-dihydroxy-3-methylpentanoate + NADP(+) = (S)-2-ethyl-2-hydroxy-3-oxobutanoate + NADPH + H(+) [RHEA:13493]
Step 3 of 4: dihydroxy-acid dehydratase (EC 4.2.1.9). Genes: ilvD (BMIN_0347, A0A087BN52)
  (2R)-2,3-dihydroxy-3-methylbutanoate = 3-methyl-2-oxobutanoate + H2O [RHEA:24809]
  (2R,3R)-2,3-dihydroxy-3-methylpentanoate = (S)-3-methyl-2-oxopentanoate + H2O [RHEA:27694]
Step 4 of 4: branched-chain-amino-acid transaminase (EC 2.6.1.42). Genes: BMIN_0590 (A0A087BNU0)
  L-isoleucine + 2-oxoglutarate = (S)-3-methyl-2-oxopentanoate + L-glutamate [RHEA:24801]
  L-valine + 2-oxoglutarate = 3-methyl-2-oxobutanoate + L-glutamate [RHEA:24813]
  L-leucine + 2-oxoglutarate = 4-methyl-2-oxopentanoate + L-glutamate [RHEA:18321]

Pathway: L-isoleucine biosynthesis (amino-acid biosynthesis) in Bifidobacterium minimum.
